Pyruvate oxidation in Halapricum salinum CBA1105

Genome GCF_004799665.1 (Euryarchaeota); 7 of 10 orthologous groups present.

- AcoB, Pyruvate/2-oxoglutarate/acetoin dehydrogenase complex, dehydrogenase (E1) component, beta subunit (COG0022; EC 1.2.4.1): DV733_RS11565 (WP_049994549.1, 337 aa)
  N(6)-[(R)-lipoyl]-L-lysyl-[protein] + pyruvate + H(+) = N(6)-[(R)-S(8)-acetyldihydrolipoyl]-L-lysyl-[protein] + CO2
- AceF, Pyruvate/2-oxoglutarate dehydrogenase complex, dihydrolipoamide acyltransferase (E2) component (COG0508; EC 2.3.1.12): DV733_RS11560 (WP_049994550.1, 520 aa)
  N(6)-[(R)-dihydrolipoyl]-L-lysyl-[protein] + acetyl-CoA = N(6)-[(R)-S(8)-acetyldihydrolipoyl]-L-lysyl-[protein] + CoA
- PorA, Pyruvate:ferredoxin oxidoreductase or related 2-oxoacid:ferredoxin oxidoreductase, alpha subunit (COG0674; EC 1.2.7.1): DV733_RS01530 (WP_049993425.1, 635 aa), DV733_RS15705 (WP_049992922.1, 585 aa), DV733_RS16570 (WP_049993077.1, 411 aa)
  2 oxidized [2Fe-2S]-[ferredoxin] + pyruvate + CoA = 2 reduced [2Fe-2S]-[ferredoxin] + acetyl-CoA + CO2 + H(+)
- PorB, Pyruvate:ferredoxin oxidoreductase or related 2-oxoacid:ferredoxin oxidoreductase, beta subunit (COG1013; EC 1.2.7.1): DV733_RS01525 (WP_049993424.1, 311 aa), DV733_RS15700 (WP_049992921.1, 287 aa), DV733_RS16575 (WP_049993078.1, 319 aa)
  2 oxidized [2Fe-2S]-[ferredoxin] + pyruvate + CoA = 2 reduced [2Fe-2S]-[ferredoxin] + acetyl-CoA + CO2 + H(+)
- PorG, Pyruvate:ferredoxin oxidoreductase or related 2-oxoacid:ferredoxin oxidoreductase, gamma subunit (COG1014; EC 1.2.7.1): DV733_RS01530 (WP_049993425.1, 635 aa), DV733_RS15705 (WP_049992922.1, 585 aa), DV733_RS16560 (WP_049993075.1, 179 aa)
  2 oxidized [2Fe-2S]-[ferredoxin] + pyruvate + CoA = 2 reduced [2Fe-2S]-[ferredoxin] + acetyl-CoA + CO2 + H(+)
- AcoA, TPP-dependent pyruvate or acetoin dehydrogenase subunit alpha (COG1071; EC 1.2.4.1): DV733_RS00825 (WP_049993299.1, 347 aa), DV733_RS11570 (WP_049994548.1, 368 aa)
  N(6)-[(R)-lipoyl]-L-lysyl-[protein] + pyruvate + H(+) = N(6)-[(R)-S(8)-acetyldihydrolipoyl]-L-lysyl-[protein] + CO2
- PorD, Pyruvate:ferredoxin oxidoreductase or related 2-oxoacid:ferredoxin oxidoreductase, delta subunit (COG1144; EC 1.2.7.1): DV733_RS16565 (WP_049993076.1, 97 aa)
  2 oxidized [2Fe-2S]-[ferredoxin] + pyruvate + CoA = 2 reduced [2Fe-2S]-[ferredoxin] + acetyl-CoA + CO2 + H(+)
Not found in this genome: PflD (COG1882), AceE (COG2609), PDC1 (COG3961)
